Organism: Cryobacterium luteum. Proteins placed by automatic annotation (unreviewed entries).

Member: phenylacetate--CoA ligase (EC 6.2.1.30). Genes: paaF (E3O10_09045, A0A1H8BLG2)
  2-phenylacetate + ATP + CoA = phenylacetyl-CoA + AMP + diphosphate [RHEA:20956]

Pathway: phenylacetate degradation (aromatic compound metabolism) in Cryobacterium luteum.
